One subsystem of EMBL GEMs Nonlabens marinus S1 08, a genome-scale metabolic model of Nonlabens marinus S1 08: 6 reactions and 7 genes.
The model file names no subsystems; reactions are grouped by the subsystem or pathway that their identifiers have in BiGG, VMH, KEGG or MetaCyc, so a group may be only a fragment of its pathway.

1. Nicotinate-mononucleotide adenylyltransferase, EC 6.3.5.1
   ATP + Deamino-NAD+ + L-Glutamine + H2O -> AMP + L-Glutamate + H+ + NAD+ + Diphosphate  (cytosol)
   Genes: WP_041494817.1 or WP_041495076.1

2. Nicotinamide ribonucleotide phosphohydrolase, EC 3.1.3.5
   H2O + NMN -> Phosphate + N Ribosylnicotinamide C11H15N2O5  (cytosol)
   Genes: WP_041496043.1 or WP_041496702.1 or WP_052476869.1

3. Purine nucleoside phosphorylase, EC 2.4.2.1
   Phosphate + N Ribosylnicotinamide C11H15N2O5 <-> H+ + Nicotinamide + Alpha-D-Ribose 1-phosphate  (cytosol)
   Genes: WP_041495920.1 or WP_041496739.1

4. Nucleotide phosphatase, EC 2.4.2.1
   H+ + Nicotinate + Alpha-D-Ribose 1-phosphate -> Phosphate + Nicotinate D-ribonucleoside  (cytosol)
   Genes: WP_041495920.1

5. Nicotinate D-ribonucleotide synthase (ATP), EC 2.7.1.173
   ATP + Nicotinate D-ribonucleoside -> ADP + H+ + Nicotinate D-ribonucleotide  (cytosol)
   Genes: WP_041496702.1

6. 5'-nucleotidase, EC 3.1.3.5
   H2O + Nicotinate D-ribonucleotide -> Phosphate + Nicotinate D-ribonucleoside  (cytosol)
   Genes: WP_041496043.1 or WP_052476869.1

Subsystem: NAD Metabolism